A KEGG organism pathway
Organism: Astyanax mexicanus (Mexican tetra) (Eukaryotes > Animals > Fishes > Characiformes)
Projected from a reference pathway through KEGG orthologs, so not all of it need apply to this organism.

[Interactions and regulation (reference wiring, genes placed by orthology)]
* pan2 binds pan3.
* pabpc1l group (pabpc1l, pabpc1b, pabpc4, 103030422 [PABPC], 125797557 [PABPC]) binds btg2 group (btg2, tob1b, btg1, btg4, btg3, tob1a, si:dkey-42i9.4, 103031833 [TOB], si:dkey-79d12.5).
* pabpc1l group activates pan3 by binding.
* pabpc1l group activates cnot8/cnot7.

[Genes]
* pfkpb (103025406): ATP-dependent 6-phosphofructokinase, platelet type isoform X1 [K00850; EC 2.7.1.11]
* pfkpa (103029986): ATP-dependent 6-phosphofructokinase, platelet type isoform X1 [K00850; EC 2.7.1.11]
* pfkla (103032887): ATP-dependent 6-phosphofructokinase, liver type [K00850; EC 2.7.1.11]
* pfklb (103036959): phosphofructokinase, liver b [K00850; EC 2.7.1.11]
* pfkma (103038352): phosphofructokinase, muscle a [K00850; EC 2.7.1.11]
* pfkmb (103047611): phosphofructokinase, muscle b isoform X1 [K00850; EC 2.7.1.11]
* 111195219: polyribonucleotide nucleotidyltransferase 1, mitochondrial [K00962; EC 2.7.7.8]
* parn (103033684): poly(A)-specific ribonuclease PARN [K01148; EC 3.1.13.4]
* eno1b (103034932): enolase 1b, (alpha) [K01689; EC 4.2.1.11]
* eno1a (103038459): enolase 1a, (alpha) isoform X1 [K01689; EC 4.2.1.11]
* eno3 (103039130): beta-enolase [K01689; EC 4.2.1.11]
* eno2 (103040142): gamma-enolase [K01689; EC 4.2.1.11]
* 103046207: beta-enolase [K01689; EC 4.2.1.11]
* 103036307: terminal nucleotidyltransferase 4A [K03514; EC 2.7.7.19]
* tent4a (103038688): terminal nucleotidyltransferase 4A [K03514; EC 2.7.7.19]
* tent4b (103046141): terminal nucleotidyltransferase 4B isoform X2 [K03514; EC 2.7.7.19]
* exosc9 (103023601): exosome complex component RRP45 [K03678]
* exosc2 (103045582): exosome complex component RRP4 [K03679]
* 103035868: exosome complex component RRP40 [K03681]
* hspa9 (103036922): stress-70 protein, mitochondrial [K04043]
* hspd1 (103043207): 60 kDa heat shock protein, mitochondrial [K04077; EC 5.6.1.7]
* exosc1 (103035117): exosome complex component CSL4 [K07573]
* cnot4a (103026726): CCR4-NOT transcription complex subunit 4 isoform X1 [K10643; EC 2.3.2.27]
* cnot4b (103035803): CCR4-NOT transcription complex subunit 4 [K10643; EC 2.3.2.27]
* exosc4 (103035194): exosome complex component RRP41 [K11600]
* pan2 (103030073): PAN2-PAN3 deadenylation complex catalytic subunit PAN2 [K12571; EC 3.1.13.4]
* pan3 (103032029): PAN2-PAN3 deadenylation complex subunit PAN3 isoform X2 [K12572]
* cnot3b (103026153): CCR4-NOT transcription complex subunit 3b isoform X1 [K12580]
* cnot3a (103043434): CCR4-NOT transcription complex subunit 3a isoform X1 [K12580]
* cnot8 (103026084): CCR4-NOT transcription complex subunit 8 [K12581]
* cnot7 (103042639): CCR4-NOT transcription complex subunit 7 [K12581]
* dcps (103034238): m7GpppX diphosphatase [K12584; EC 3.6.1.59]
* dis3 (103030649): exosome complex exonuclease RRP44 [K12585; EC 3.1.13.-]
* exosc8 (103041470): exosome complex component RRP43 [K12586]
* exosc6 (103033271): exosome complex component MTR3 [K12587]
* exosc7 (103021693): exosome complex component RRP42 isoform X1 [K12589]
* exosc5 (103039313): exosome complex component RRP46 [K12590]
* exosc10 (103042684): exosome component 10 [K12591; EC 3.1.13.-]
* c1d (103040635): nuclear nucleic acid-binding protein C1D [K12592]
* mphosph6 (103032661): M-phase phosphoprotein 6 [K12593]
* zcchc7 (103043698): zinc finger CCHC domain-containing protein 7 [K12597]
* mtrex (103046062): exosome RNA helicase MTR4 [K12598; EC 5.6.2.6]
* skic2 (103028968): helicase SKI2W [K12599; EC 5.6.2.6]
* skic3 (103031060): tetratricopeptide repeat protein 37 [K12600]
* skic8 (103037178): WD repeat-containing protein 61 [K12602]
* cnot6a (103025554): CCR4-NOT transcription complex subunit 6a [K12603; EC 3.1.13.4]
* cnot6l (103029667): CCR4-NOT transcription complex subunit 6-like [K12603; EC 3.1.13.4]
* cnot6b (103047334): CCR4-NOT transcription complex, subunit 6b [K12603; EC 3.1.13.4]
* cnot1 (103032033): CCR4-NOT transcription complex subunit 1 isoform X1 [K12604]
* cnot2 (103043396): CCR4-NOT transcription complex subunit 2 isoform X1 [K12605]
* cnot9 (103024649): CCR4-NOT transcription complex subunit 9 [K12606]
* cnot10 (103034473): CCR4-NOT transcription complex subunit 10 isoform X1 [K12607]
* dcp1a (103045507): mRNA-decapping enzyme 1A isoform X1 [K12610; EC 3.-.-.-]
* dcp1b (103042085): mRNA-decapping enzyme 1B [K12611; EC 3.-.-.-]
* dcp2 (103047414): m7GpppN-mRNA hydrolase isoform X1 [K12613; EC 3.6.1.62]
* 103037120: probable ATP-dependent RNA helicase ddx6 [K12614; EC 5.6.2.7]
* ddx61 (103044136): probable ATP-dependent RNA helicase DDX6 [K12614; EC 5.6.2.7]
* ddx6 (103046116): probable ATP-dependent RNA helicase ddx6 [K12614; EC 5.6.2.7]
* edc3 (103034275): enhancer of mRNA-decapping protein 3 [K12615]
* edc4 (103031339): enhancer of mRNA-decapping protein 4 isoform X1 [K12616]
* patl1 (103031255): protein PAT1 homolog 1 isoform X1 [K12617]
* xrn1 (103022720): 5'-3' exoribonuclease 1 isoform X1 [K12618; EC 3.1.13.-]
* xrn2 (103036099): 5'-3' exoribonuclease 2 [K12619; EC 3.1.13.-]
* lsm1 (103022349): U6 snRNA-associated Sm-like protein LSm1 [K12620]
* lsm2 (103032596): smx5 [K12621]
* lsm3 (103043938): snRNA-associated Sm-like protein LSm3 isoform X1 [K12622]
* lsm4 (103043545): U6 snRNA-associated Sm-like protein LSm4 [K12623]
* lsm5 (103037564): U6 snRNA-associated Sm-like protein LSm5 [K12624]
* lsm6 (103021323): U6 snRNA-associated Sm-like protein LSm6 [K12625]
* lsm7 (103032086): U6 snRNA-associated Sm-like protein LSm7 [K12626]
* lsm8 (103037511): LSM8 homolog, U6 small nuclear RNA associated [K12627]
* pabpc1l (103022532): polyadenylate-binding protein 1-like isoform X2 [K13126]
* pabpc1b (103023186): polyadenylate-binding protein 1b [K13126]
* pabpc4 (103024072): polyadenylate-binding protein 4 isoform X1 [K13126]
* 103030422: polyadenylate-binding protein 1A [K13126]
* 125797557: polyadenylate-binding protein 1A [K13126]
* dhx36 (103045804): ATP-dependent DNA\/RNA helicase DHX36 [K14442; EC 5.6.2.6]
* btg2 (103023632): protein BTG2 [K14443]
* tob1b (103025012): protein Tob1b [K14443]
* si:dkey-42i9.4 (103025083): protein BTG1 [K14443]
* btg1 (103030063): protein BTG1 [K14443]
* 103031833: protein Tob2 [K14443]
* btg4 (103034450): protein BTG4 [K14443]
* btg3 (103038182): protein BTG3 isoform X1 [K14443]
* tob1a (103046135): protein Tob1a [K14443]
* si:dkey-79d12.5 (103046986): protein BTG3 [K14443]
* zgc:103759 (103041050): U8 snoRNA-decapping enzyme [K16855; EC 3.6.1.62, 3.6.1.64]
* dis3l (103029381): DIS3-like exonuclease 1 [K18681; EC 3.1.13.-]

Name of this pathway: RNA degradation - Astyanax mexicanus (Mexican tetra)
KEGG pathway amex03018
Class: Genetic Information Processing > Folding, sorting and degradation

The correct processing, quality control and turnover of cellular RNA molecules are critical to many aspects in the expression of genetic information. In eukaryotes, two major pathways of mRNA decay exist and both pathways are initiated by poly(A) shortening of the mRNA. In the 5' to 3' pathway, this is followed by decapping which then permits the 5' to 3' exonucleolytic degradation of transcripts. In the 3' to 5' pathway, the exosome, a large multisubunit complex, plays a key role. The exosome exists in archaeal cells, too. In bacteria, endoribonuclease E, a key enzyme involved in RNA decay and processing, organizes a protein complex called degradosome. RNase E or R interacts with the phosphate-dependent exoribonuclease polynucleotide phosphorylase, DEAD-box helicases, and additional factors in the RNA-degrading complex.
